Lipid metabolism > lipid A synthesis
Arabidopsis thaliana, MapMan bin assignment (Mercator4 X4, Ensembl Plants 39)

Identifier: 5.6
Parent bin: Lipid metabolism
Child terms with annotated genes: Lipid metabolism > lipid A synthesis > LpxA UDP-N-acetylglucosamine O-acyltransferase (1); Lipid metabolism > lipid A synthesis > LpxC UDP-3-O-acyl N-acetylglucosamine deacetylase (4); Lipid metabolism > lipid A synthesis > LpxD UDP-3-O-(3-hydroxymyristoyl)glucosamine N-acyltransferase (1); Lipid metabolism > lipid A synthesis > LpxB lipid-A-disaccharide synthase (1); Lipid metabolism > lipid A synthesis > LpxK tetra-acyl-disaccharide kinase (1); Lipid metabolism > lipid A synthesis > KdtA 3-deoxy-D-manno-octulosonic acid (Kdo) transferase (1)

Lipid metabolism > lipid A synthesis > LpxA UDP-N-acetylglucosamine O-acyltransferase (1):
LpxA

Lipid metabolism > lipid A synthesis > LpxC UDP-3-O-acyl N-acetylglucosamine deacetylase (4):
LpxC3, LpxC4, LpxC1, LpxC5

Lipid metabolism > lipid A synthesis > LpxD UDP-3-O-(3-hydroxymyristoyl)glucosamine N-acyltransferase (1):
LpxD1

Lipid metabolism > lipid A synthesis > LpxB lipid-A-disaccharide synthase (1):
LpxB

Lipid metabolism > lipid A synthesis > LpxK tetra-acyl-disaccharide kinase (1):
LpxK

Lipid metabolism > lipid A synthesis > KdtA 3-deoxy-D-manno-octulosonic acid (Kdo) transferase (1):
KDTA
